Glycine biosynthesis in Bifidobacterium tibiigranuli

Class: Amino-acid biosynthesis. Proteins placed by automatic annotation (unreviewed entries).

Sub-pathway: glycine from L-serine
Step 1 of 1: glycine hydroxymethyltransferase (EC 2.1.2.1). Genes: glyA (DDE84_05680, A0A5N6S1W9)
  (6R)-5,10-methylene-5,6,7,8-tetrahydrofolate + glycine + H2O = (6S)-5,6,7,8-tetrahydrofolate + L-serine [RHEA:15481]
